A KEGG organism pathway
Organism: Pocillopora damicornis (lace coral) (Eukaryotes > Animals > other Eumetazoa > Cnidarians)
The steps and any description are KEGG's general ones. This genome's genes are matched to them by orthology.

Reaction sequence 1:
(1) Pyruvate + Thiamin diphosphate => 2-(alpha-Hydroxyethyl)thiamine diphosphate. Pyruvate + Thiamin diphosphate <=> 2-(alpha-Hydroxyethyl)thiamine diphosphate + CO2 (R00014, EC 1.2.4.1). Catalysed by pyruvate dehydrogenase E1 component subunit alpha: 113664324; pyruvate dehydrogenase E1 component subunit beta: 113685556.
(2) 2-(alpha-Hydroxyethyl)thiamine diphosphate + Enzyme N6-(lipoyl)lysine <=> [Dihydrolipoyllysine-residue acetyltransferase] S-acetyldihydrolipoyllysine + Thiamin diphosphate (R03270, EC 1.2.4.1). Catalysed by pyruvate dehydrogenase E1 component subunit alpha: 113664324; pyruvate dehydrogenase E1 component subunit beta: 113685556.
(3) [Dihydrolipoyllysine-residue acetyltransferase] S-acetyldihydrolipoyllysine <=> Acetyl-CoA + Enzyme N6-(dihydrolipoyl)lysine. Acetyl-CoA + Enzyme N6-(dihydrolipoyl)lysine <=> CoA + [Dihydrolipoyllysine-residue acetyltransferase] S-acetyldihydrolipoyllysine (R02569, EC 2.3.1.12). Catalysed by pyruvate dehydrogenase E2 component (dihydrolipoyllysine-residue acetyltransferase): 113669741.
Alternative to steps 1-3: Pyruvate => Acetyl-CoA. Pyruvate + CoA + NAD+ <=> Acetyl-CoA + CO2 + NADH + H+ (R00209, EC 1.2.1.104). Catalysed by pyruvate dehydrogenase E1 component subunit alpha: 113664324; pyruvate dehydrogenase E1 component subunit beta: 113685556; dihydrolipoyl dehydrogenase: 113681900; pyruvate dehydrogenase E2 component (dihydrolipoyllysine-residue acetyltransferase): 113669741.
(4) Enzyme N6-(dihydrolipoyl)lysine <=> Enzyme N6-(lipoyl)lysine. Enzyme N6-(dihydrolipoyl)lysine + NAD+ <=> Enzyme N6-(lipoyl)lysine + NADH + H+ (R07618, EC 1.8.1.4). Catalysed by dihydrolipoyl dehydrogenase: 113681900.

Further reactions:
(S)-Malate <=> Pyruvate + CO2. (S)-Malate + NADP+ <=> Pyruvate + CO2 + NADPH + H+ (R00216, EC 1.1.1.40). Catalysed by malate dehydrogenase (oxaloacetate-decarboxylating)(NADP+): 113672043.
Oxaloacetate <=> (S)-Malate. (S)-Malate + NAD+ <=> Oxaloacetate + NADH + H+ (R00342, EC 1.1.1.37). Catalysed by malate dehydrogenase: 113667217; malate dehydrogenase: 113686005.
Phosphoenolpyruvate => Pyruvate. ATP + Pyruvate <=> ADP + Phosphoenolpyruvate (R00200, EC 2.7.1.40). Catalysed by pyruvate kinase: 113679853.
Acetyl phosphate => Acetate. Acetyl phosphate + H2O <=> Acetate + Orthophosphate (R00317, EC 3.6.1.7). Catalysed by acylphosphatase: 113676788.
Acetate <=> Acetyl adenylate. ATP + Acetate <=> Diphosphate + Acetyl adenylate (R00316, EC 6.2.1.1). Catalysed by acetyl-CoA synthetase: 113686215.
Acetyl adenylate <=> Acetyl-CoA. Acetyl adenylate + CoA <=> AMP + Acetyl-CoA (R00236, EC 6.2.1.1). Catalysed by acetyl-CoA synthetase: 113686215.
Acetyl-CoA => Acetoacetyl-CoA. 2 Acetyl-CoA <=> CoA + Acetoacetyl-CoA (R00238, EC 2.3.1.9). Catalysed by acetyl-CoA C-acetyltransferase: 113678796, 113671983.
Pyruvate => Oxaloacetate. ATP + Pyruvate + HCO3- <=> ADP + Orthophosphate + Oxaloacetate (R00344, EC 6.4.1.1). Catalysed by pyruvate carboxylase: 113677570.
Acetyl-CoA => Malonyl-CoA. ATP + Acetyl-CoA + HCO3- <=> ADP + Orthophosphate + Malonyl-CoA (R00742, EC 6.4.1.2). Catalysed by acetyl-CoA carboxylase / biotin carboxylase 1: 113674724.
(R)-Lactate => Pyruvate. (R)-Lactate + 2 Ferricytochrome c <=> Pyruvate + 2 Ferrocytochrome c + 2 H+ (R00197, EC 1.1.2.4). Catalysed by D-lactate dehydrogenase (cytochrome): 113682590.
Phosphoenolpyruvate => Pyruvate. Nucleoside triphosphate + Pyruvate <=> NDP + Phosphoenolpyruvate (R02320, EC 2.7.1.40). Catalysed by pyruvate kinase: 113679853.
Oxaloacetate <=> Phosphoenolpyruvate. GTP + Oxaloacetate <=> GDP + Phosphoenolpyruvate + CO2 (R00431, EC 4.1.1.32). Catalysed by phosphoenolpyruvate carboxykinase (GTP): 113675753, 113684485.
Oxaloacetate <=> Phosphoenolpyruvate. ITP + Oxaloacetate <=> IDP + Phosphoenolpyruvate + CO2 (R00726, EC 4.1.1.32). Catalysed by phosphoenolpyruvate carboxykinase (GTP): 113675753, 113684485.
(S)-Malate <=> Fumarate. (S)-Malate <=> Fumarate + H2O (R01082, EC 4.2.1.2). Catalysed by fumarate hydratase, class II: 113667180.
(S)-Lactate <=> Pyruvate. (S)-Lactate + NAD+ <=> Pyruvate + NADH + H+ (R00703, EC 1.1.1.27). Catalysed by L-lactate dehydrogenase: 113686939.
Ethanol <=> Acetaldehyde. Ethanol + NADP+ <=> Acetaldehyde + NADPH + H+ (R00746, EC 1.1.1.2). Catalysed by alcohol dehydrogenase (NADP+): 113666755, 113678337.
Acetaldehyde <=> Acetate. Acetaldehyde + NAD+ + H2O <=> Acetate + NADH + H+ (R00710, EC 1.2.1.3). Catalysed by aldehyde dehydrogenase (NAD+): 113684511, 113665085, 113677271; aldehyde dehydrogenase family 9 member A1: 113684365; aldehyde dehydrogenase family 7 member A1: 113675597.
Ethanol <=> Acetaldehyde. Ethanol + NAD+ <=> Acetaldehyde + NADH + H+ (R00754, EC 1.1.1.1). Catalysed by S-(hydroxymethyl)glutathione dehydrogenase / alcohol dehydrogenase: 113673866, 113675058.
(R)-S-Lactoylglutathione => (R)-Lactate. (R)-S-Lactoylglutathione + H2O <=> Glutathione + (R)-Lactate (R01736, EC 3.1.2.6). Catalysed by hydroxyacylglutathione hydrolase: 113671436.
(R)-Lactaldehyde <=> Methylglyoxal. (R)-Lactaldehyde + NAD+ <=> Methylglyoxal + NADH + H+ (R02527, EC 1.1.1.79). Catalysed by glyoxylate/hydroxypyruvate reductase: 113665004.
(R)-S-Lactoylglutathione <=> Methylglyoxal. (R)-S-Lactoylglutathione <=> Glutathione + Methylglyoxal (R02530, EC 4.4.1.5). Catalysed by lactoylglutathione lyase: 113675749, 113667259.

Other genes on the map:
113674509: pyruvate dehydrogenase protein X component-like [K13997]

Name of this pathway: Pyruvate metabolism - Pocillopora damicornis (lace coral)
KEGG pathway pdam00620
Class: Metabolism > Carbohydrate metabolism

Modules complete in this genome:
Pyruvate oxidation, pyruvate => acetyl-CoA (M00307)
